Pathway: Teichoic acid biosynthesis - Janthinobacterium tructae
KEGG pathway jas00552
Organism: Janthinobacterium tructae (Prokaryotes > Bacteria > Betaproteobacteria > Janthinobacterium)
Genes are placed on KEGG's reference pathway by orthology. The organism may not use every step.
Class: Metabolism > Glycan biosynthesis and metabolism

Teichoic acids (TAs) are a class of cell surface glycopolymers found in the cell wall of Gram-positive bacteria. They are anionic polymers consisting of glycerol phosphate (GroP) or ribitol phosphate (RboP) repeat units linked by phosphodiester bonds. There are two types of teichoic acids: wall teichoic acid (WTA), which is attached to peptidoglycan by a disaccharide linkage unit, and lipoteichoic acid (LTA), which is attached to the plasma membrane by the Glc-DAG anchor. The repat units of both WTA and LTA may further be modified by glycosyl residues and/or D-alanine esters, generating structural variations.

## Reactions
  di-trans,poly-cis-Undecaprenyl diphosphate => di-trans,poly-cis-Undecaprenyl phosphate. di-trans,poly-cis-Undecaprenyl diphosphate + H2O <=> di-trans,poly-cis-Undecaprenyl phosphate + Orthophosphate (R05627, EC 3.6.1.27). Catalysed by undecaprenyl-diphosphatase: FJQ89_05620, FJQ89_16085.
  UDP-N-acetyl-alpha-D-glucosamine => UDP-2-acetamido-4-dehydro-2,6-dideoxyglucose. UDP-N-acetyl-alpha-D-glucosamine <=> UDP-2-acetamido-4-dehydro-2,6-dideoxyglucose + H2O (R10266, EC 4.2.1.135). Catalysed by UDP-N-acetylglucosamine 4,6-dehydratase: FJQ89_13900, FJQ89_16160.
  UDP-D-glucose + 1,2-Diacyl-sn-glycerol => beta-Glc-DAG. UDP-D-glucose + 1,2-Diacyl-sn-glycerol <=> UDP + beta-Glc-DAG (R12898, EC 2.4.1.315). Catalysed by processive 1,2-diacylglycerol beta-glucosyltransferase: FJQ89_19890.
  UDP-D-glucose + beta-Glc-DAG => Glc2-DAG. UDP-D-glucose + beta-Glc-DAG <=> UDP + Glc2-DAG (R12899, EC 2.4.1.315). Catalysed by processive 1,2-diacylglycerol beta-glucosyltransferase: FJQ89_19890.
